Organism: Ichthyobacterium seriolicida JBKA-6, genome GCF_002369955.1 (Bacteroidota); 5 of 13 orthologous groups of one pathway present.

- PanB, Ketopantoate hydroxymethyltransferase (COG0413; EC 2.1.2.11): JBKA6_RS00190 (WP_096684599.1, 273 aa)
- PanC, Pantothenate synthetase (pantoate--beta-alanine ligase, AMP-forming) (COG0414; EC 6.3.2.1): JBKA6_RS04560 (WP_096686299.1, 279 aa)
- CoaBC, Phosphopantothenoylcysteine synthetase (COG0452; EC 4.1.1.36;EC 6.3.2.5): JBKA6_RS01330 (WP_096685092.1, 402 aa)
- CoaD, Phosphopantetheine adenylyltransferase (COG0669; EC 2.7.7.3): JBKA6_RS05055 (WP_096686484.1, 155 aa)
- CoaE, Dephospho-CoA kinase (COG0237; EC 2.7.1.24): JBKA6_RS01540 (WP_096685196.1, 198 aa)
Not found in this genome: PanE (COG1893), PanD (COG0853), GadA (COG0076), aPPS (COG1701), CoaA (COG1072), PanK (COG5146), PoK (COG1829), CAB4 (COG1019)

Pathway or system: Pantothenate/CoA biosynthesis.
